UMP biosynthesis via de novo pathway in Desulfobulbus oralis

Class: Pyrimidine metabolism. Proteins placed by automatic annotation (unreviewed entries).

Sub-pathway: (S)-dihydroorotate from bicarbonate
Step 1 of 3: carbamoyl-phosphate synthase (glutamine-hydrolyzing) (EC 6.3.5.5); glutaminase (EC 3.5.1.2). Genes: carA (CAY53_11055, A0A2L1GQI5)
  hydrogencarbonate + L-glutamine + 2 ATP + H2O = carbamoyl phosphate + L-glutamate + 2 ADP + phosphate + 2 H(+) [RHEA:18633]
  L-glutamine + H2O = L-glutamate + NH4(+) [RHEA:15889]
Step 1 of 3: carbamoyl-phosphate synthase (glutamine-hydrolyzing) (EC 6.3.5.5); carbamoyl-phosphate synthase (ammonia) (EC 6.3.4.16). Genes: carB (CAY53_11050, A0A2L1GQJ2)
  hydrogencarbonate + L-glutamine + 2 ATP + H2O = carbamoyl phosphate + L-glutamate + 2 ADP + phosphate + 2 H(+) [RHEA:18633]
  hydrogencarbonate + NH4(+) + 2 ATP = carbamoyl phosphate + 2 ADP + phosphate + 2 H(+) [RHEA:18029]
Step 2 of 3: aspartate carbamoyltransferase (EC 2.1.3.2). Genes: pyrB (CAY53_12075, A0A2L1GR77)
  carbamoyl phosphate + L-aspartate = N-carbamoyl-L-aspartate + phosphate + H(+) [RHEA:20013]
Step 3 of 3: dihydroorotase (EC 3.5.2.3). Genes: pyrC (CAY53_12080, A0A2L1GR02)
  (S)-dihydroorotate + H2O = N-carbamoyl-L-aspartate + H(+) [RHEA:24296]

Sub-pathway: UMP from orotate
Step 1 of 2: orotate phosphoribosyltransferase (EC 2.4.2.10). Genes: pyrE (CAY53_09120, A0A2L1GPK4)
  orotidine 5'-phosphate + diphosphate = orotate + 5-phospho-alpha-D-ribose 1-diphosphate [RHEA:10380]
Step 2 of 2: orotidine-5'-phosphate decarboxylase (EC 4.1.1.23). Genes: CAY53_04935 (A0A2L1GMK4)
  orotidine 5'-phosphate + H(+) = UMP + CO2 [RHEA:11596]

Not placed at a step:
Member. Genes: pyrD (CAY53_01315, A0A2L1GKT2)
  (S)-dihydroorotate + A = orotate + AH2 [RHEA:18073]
Other members. Genes: pyrK (CAY53_01310, A0A2L1GKU3)
